UMP biosynthesis via salvage pathway in Corynebacterium heidelbergense

Class: Pyrimidine metabolism. Proteins placed by automatic annotation (unreviewed entries).

Sub-pathway: UMP from uracil
Step 1 of 1: uracil phosphoribosyltransferase (EC 2.4.2.9). Genes: upp (DLJ54_01180, A0A364V8F6)
  UMP + diphosphate = 5-phospho-alpha-D-ribose 1-diphosphate + uracil [RHEA:13017]
